Organism: Streptantibioticus cattleyicolor NRRL 8057 DSM 46488, genome GCF_000237305.1 (Actinomycetota); 2 of 25 orthologous groups of one pathway present.

- TssI, Type VI secretion system spike component VgrG/TssI (COG3501): SCAT_RS01820 (WP_014150842.1, 593 aa)
- PAAR, Type VI secretion system tip component, contains N-terminal Pro-Ala-Ala-Arg (PAAR) domain (COG4104): SCAT_RS01825 (WP_014150843.1, 103 aa)
Not found in this genome: TssA (COG3515), TssB (COG3516), TssC (COG3517), TssD (COG3157), TssE (COG3518), TssF (COG3519), TssG (COG3520), TssJ (COG3521), TssK (COG3522), TssL (COG3455), TssM (COG3523), TssN (COG6047), TssO (COG6048), Fha1 (COG3456), TagF (COG3913), TagJ (COG4455), TagO (COG6040), Tai4 (COG6045), Tsi6 (COG6042), Tsi6 (COG6043), TsiV (COG6046), Tae4 (COG6044), VasL (COG6041)

Pathway or system: Type VI secretion system.
